A KEGG organism pathway
Organism: Melitaea cinxia (Glanville fritillary) (Eukaryotes > Animals > Insects > Lepidoptera)
Derived from the reference map by orthology, which does not show that the pathway is active here.

[Interactions and regulation (reference wiring, genes placed by orthology)]
  CPR146 group (CPR146, vkg, Col4a1, 123657634 [COL2A]) activates mys.
  LanB2 group (LanB2, LanB1, wb, LanA) activates mys.
  CPR146 group activates mys.
  LanB2 group activates mys.
  LanB2 group activates mys.
  Tsp activates mys.
  CPR146 group activates mys.
  CPR146 group activates the complex of 123655483 [ITGA9] + mys.
  LanB2 group activates the complex of 123655483 [ITGA9] + mys.
  LanB2 group activates 123655123 [SV2] group (123655123 [SV2], 123657961 [SV2], 123658114 [SV2], 123659030 [SV2]).
  CPR146 group activates mys.
  CPR146 group activates mys.
  LanB2 group activates mys.
  LanB2 group activates 123661383 [DAG1].
  123656953 [AGRN] activates 123661383 [DAG1].
  LanB2 group activates the complex of mew + mys.

[Genes]
  123657634: LOW QUALITY PROTEIN: collagen alpha-1(I) chain-like [K19719]
  CPR146 (123654556): collagen alpha-5(IV) chain-like [K06237]
  vkg (123669439): collagen alpha-1(IV) chain-like [K06237]
  Col4a1 (123669776): collagen alpha-1(IV) chain [K06237]
  wb (123669685): LOW QUALITY PROTEIN: laminin subunit alpha-1 [K05637]
  LanA (123668355): laminin subunit alpha [K06240]
  LanB1 (123670213): laminin subunit beta-1 [K05636]
  LanB2 (123668687): laminin subunit gamma-1 [K05635]
  Tsp (123661532): cartilage oligomeric matrix protein [K04659]
  123656953: agrin-like [K06254]
  mew (123656307): integrin alpha-PS1 [K06583]
  123655483: integrin alpha-PS3-like [K06585]
  mys (123653575): integrin beta-PS [K05719]
  123655123: synaptic vesicle glycoprotein 2C-like [K06258]
  123657961: synaptic vesicle glycoprotein 2B-like [K06258]
  123658114: synaptic vesicle glycoprotein 2C-like [K06258]
  123659030: synaptic vesicle glycoprotein 2B-like [K06258]
  123661383: dystroglycan 1 [K06265]

The pathway described above: ECM-receptor interaction - Melitaea cinxia (Glanville fritillary)
KEGG pathway mcix04512
Class: Environmental Information Processing > Signaling molecules and interaction
